# Lysine degradation - Solidesulfovibrio magneticus
KEGG pathway dma00310
Organism: Solidesulfovibrio magneticus (Prokaryotes > Bacteria > Thermodesulfobacteriota > Solidesulfovibrio)
Genes are placed on KEGG's reference pathway by orthology. The organism may not use every step.
Class: Metabolism > Amino acid metabolism

## Reactions
5-Aminopentanoate <=> 5-Oxopentanoate. 5-Aminopentanoate + 2-Oxoglutarate <=> 5-Oxopentanoate + L-Glutamate (R02274, EC 2.6.1.48). Catalysed by 4-aminobutyrate aminotransferase / (S)-3-amino-2-methylpropionate transaminase / 5-aminovalerate transaminase: gabT (DMR_22640).
5-Oxopentanoate <=> Glutarate. 5-Oxopentanoate + NAD+ + H2O <=> Glutarate + NADH + H+ (R02401, EC 1.2.1.20). Catalysed by succinate-semialdehyde dehydrogenase / glutarate-semialdehyde dehydrogenase: gabD (DMR_17530).
(S)-2-Hydroxyglutarate => 2-Oxoglutarate. (S)-2-Hydroxyglutarate + Quinone <=> 2-Oxoglutarate + Hydroquinone (R12217, EC 1.1.5.13). Catalysed by (S)-2-hydroxyglutarate dehydrogenase: DMR_02150, DMR_p1_00400.
Delta1-Piperideine-2-carboxylate => L-Pipecolate. L-Pipecolate + NADP+ <=> Delta1-Piperideine-2-carboxylate + NADPH + H+ (R02203, EC 1.5.1.1). Catalysed by 1-piperideine-2-carboxylate/1-pyrroline-2-carboxylate reductase [NAD(P)H]: ocd (DMR_28030).
Enzyme N6-(dihydrolipoyl)lysine => Enzyme N6-(lipoyl)lysine. Enzyme N6-(dihydrolipoyl)lysine + NAD+ <=> Enzyme N6-(lipoyl)lysine + NADH + H+ (R07618, EC 1.8.1.4). Catalysed by dihydrolipoyl dehydrogenase: DMR_31800.
Delta1-Piperideine-2-carboxylate => L-Pipecolate. L-Pipecolate + NAD+ <=> Delta1-Piperideine-2-carboxylate + NADH + H+ (R02201, EC 1.5.1.1). Catalysed by 1-piperideine-2-carboxylate/1-pyrroline-2-carboxylate reductase [NAD(P)H]: ocd.
